Klebsiella variicola JCM 12419

Carbohydrate-active enzymes of this genome, by CAZy family (locus or protein name [GenBank protein]).
Taxonomy ID: 244366
Lineage: cellular organisms; Bacteria; Pseudomonadati; Pseudomonadota; Gammaproteobacteria; Enterobacterales; Enterobacteriaceae; Klebsiella; Klebsiella pneumoniae complex
Glycoside Hydrolases (GH) in 70 proteins; GlycosylTransferases (GT) in 43 proteins; Polysaccharide Lyases (PL) in 1 proteins; Carbohydrate Esterases (CE) in 5 proteins; Carbohydrate-Binding Modules (CBM) in 12 proteins

GH1
  KLVA_22140 [BCU60055.1]
  KLVA_36200 [BCU61461.1]
  KLVA_15070 [BCU59348.1]
  KLVA_10260 [BCU58867.1]
  KLVA_23980 (Bglh3) [BCU60239.1]
  KLVA_10090 [BCU58850.1]
  KLVA_08310 [BCU58672.1]
  KLVA_07440 [BCU58585.1]
  KLVA_12460 (CelA) [BCU59087.1]
GH2
  KLVA_29250 [BCU60766.1]
  KLVA_25810 (LacZ) [BCU60422.1]
GH3
  KLVA_11180 [BCU58959.1]
  KLVA_32770 (NagZ) [BCU61118.1]
  KLVA_15150 [BCU59356.1]
GH4
  KLVA_00160 [BCU57857.1]
  KLVA_00840 [BCU57925.1]
  KLVA_30270 [BCU60868.1]
  KLVA_48350 [BCU62676.1]
  KLVA_24930 [BCU60334.1]
GH5+CBM35
  KLVA_10080 [BCU58849.1]
GH8
  KLVA_02270 [BCU58068.1]
  KLVA_02190 [BCU58060.1]
GH13
  KLVA_17060 [BCU59547.1]
  KLVA_46980 [BCU62539.1]
  KLVA_52660 (MalL) [BCU63107.1]
  KLVA_23350 [BCU60176.1]
  KLVA_01750 (MalS) [BCU58016.1]
GH18
  KLVA_30610 [BCU60902.1]
GH23
  KLVA_18260 (EmtA) [BCU59667.1]
  KLVA_44830 [BCU62324.1]
  KLVA_06950 (MltC) [BCU58536.1]
  KLVA_11900 (MltF) [BCU59031.1]
  KLVA_48970 [BCU62738.1]
GH23+CBM50+CBM50
  KLVA_42550 (MltD) [BCU62096.1]
GH24
  KLVA_32100 (RrrD) [BCU61051.1]
  KLVA_35660 [BCU61407.1]
  KLVA_33720 [BCU61213.1]
GH28
  KLVA_12420 [BCU59083.1]
GH31
  KLVA_00810 [BCU57922.1]
  KLVA_36140 [BCU61455.1]
GH32
  KLVA_08190 [BCU58660.1]
  KLVA_39500 [BCU61791.1]
GH36
  KLVA_51130 [BCU62954.1]
GH37
  KLVA_02390 (TreF) [BCU58080.1]
  KLVA_18300 (TreA) [BCU59671.1]
GH42
  KLVA_40440 [BCU61885.1]
  KLVA_47350 (BgaB) [BCU62576.1]
GH43
  KLVA_43640 [BCU62205.1]
GH43+CBM91
  KLVA_46350 [BCU62476.1]
  KLVA_05960 [BCU58437.1]
GH53
  KLVA_40450 [BCU61886.1]
GH77
  KLVA_03270 (MalQ) [BCU58168.1]
GH78
  KLVA_22880 (Ram2) [BCU60129.1]
GH102
  KLVA_08990 (MltA) [BCU58740.1]
GH103
  KLVA_10460 [BCU58887.1]
GH105
  KLVA_17350 [BCU59576.1]
  KLVA_12400 [BCU59081.1]
GH108
  KLVA_28200 [BCU60661.1]
GH186
  KLVA_33170 (MdoG) [BCU61158.1]
  KLVA_22310 (MdoD) [BCU60072.1]
GHnc
  KLVA_29560 [BCU60797.1]
  KLVA_01760 [BCU58017.1]
  KLVA_53290 [BCU63170.1]
  KLVA_28970 (fragment) [BCU60738.1]
  KLVA_32860 [BCU61127.1]
GT2
  KLVA_02150 [BCU58056.1]
  KLVA_15900 [BCU59431.1]
  KLVA_01250 [BCU57966.1]
  KLVA_48260 (PgaC) [BCU62667.1]
  KLVA_15860 [BCU59427.1]
  KLVA_29190 [BCU60760.1]
  KLVA_33160 (MdoH) [BCU61157.1]
  KLVA_01400 [BCU57981.1]
  KLVA_02250 (BcsA) [BCU58066.1]
  KLVA_01270 [BCU57968.1]
  KLVA_02680 (ArnC) [BCU58109.1]
GT4
  KLVA_01280 [BCU57969.1]
  KLVA_16070 (WbpY) [BCU59448.1]
  KLVA_16080 [BCU59449.1]
  KLVA_01290 [BCU57970.1]
GT4+GT4
  KLVA_16060 [BCU59447.1]
GT5
  KLVA_03170 (GlgA) [BCU58158.1]
GT9
  KLVA_01300 [BCU57971.1]
  KLVA_01320 [BCU57973.1]
  KLVA_31160 [BCU60957.1]
  KLVA_01360 [BCU57977.1]
  KLVA_01350 [BCU57976.1]
GT19
  KLVA_42800 (LpxB) [BCU62121.1]
GT20
  KLVA_17320 (OtsA) [BCU59573.1]
GT26
  KLVA_50290 (WecG) [BCU62870.1]
GT28
  KLVA_43850 (MurG) [BCU62226.1]
GT30
  KLVA_01260 [BCU57967.1]
GT35
  KLVA_34290 (GlgP) [BCU61270.1]
  KLVA_03260 [BCU58167.1]
  KLVA_03180 [BCU58159.1]
GT51
  KLVA_04930 (MtgA) [BCU58334.1]
  KLVA_12190 [BCU59060.1]
  KLVA_43130 (MrcB) [BCU62154.1]
  KLVA_03470 (MrcA) [BCU58188.1]
GT56
  KLVA_50310 (WecF) [BCU62872.1]
GT73
  KLVA_01340 [BCU57975.1]
GT83
  KLVA_02710 (ArnT) [BCU58112.1]
GT111
  KLVA_15880 (RfaG) [BCU59429.1]
GT119
  KLVA_43860 (FtsW) [BCU62227.1]
  KLVA_37880 [BCU61629.1]
GT120
  KLVA_50300 (WzyE) [BCU62871.1]
GT121
  KLVA_01330 [BCU57974.1]
GTnc
  KLVA_15870 [BCU59428.1]
PL22
  KLVA_08140 [BCU58655.1]
CE4
  KLVA_23840 [BCU60225.1]
CE4+GH153
  KLVA_48250 (PgaB) [BCU62666.1]
CE8
  KLVA_36790 [BCU61520.1]
CE9
  KLVA_37630 (NagA) [BCU61604.1]
CE11
  KLVA_43790 (LpxC) [BCU62220.1]
CBM34+GH13
  KLVA_41330 [BCU61974.1]
CBM41+CBM48+GH13
  KLVA_43160 [BCU62157.1]
CBM48+GH13
  KLVA_03140 (GlgB) [BCU58155.1]
  KLVA_03150 (GlgX) [BCU58156.1]
CBM50
  KLVA_17530 [BCU59594.1]
  KLVA_09610 (NlpD) [BCU58802.1]
  KLVA_07580 [BCU58599.1]